divinyl ether biosynthesis II

Organism: Zea mays M37W
Source: MaizeGDB_E2P2_M37W E2P2 pathway table (computationally predicted pathway/genome database)

Reactions in order:
1. linoleate + dioxygen => (13S)-HPODE (EC 1.13.11.12; LIPOXYGENASE-RXN)
   enzyme: linoleate 13S-lipoxygenase, encoded by Zm00032ab006540, Zm00032ab036080, Zm00032ab070230, Zm00032ab084540, Zm00032ab213420, Zm00032ab244510, Zm00032ab442750
2. (13S)-HPODE => etheroleate + H2O (EC 4.2.1.M18; RXN-8504)
   no enzyme is linked to this step in the database

Genes (7): Zm00032ab006540, Zm00032ab036080, Zm00032ab070230, Zm00032ab084540, Zm00032ab213420, Zm00032ab244510, Zm00032ab442750

Identifier: PWY-5409
Pathway class: Fatty Acid Derivative Biosynthesis
Expected taxonomic range: Viridiplantae
Evidence in the reference record: computational

Summary (from the reference record of this pathway):
Divinyl ethers colneleic acid and colnelenic acid are known plant defense compounds, reported from a few solanaceae species including tomato, potato and tobacco. They are produced by the concerted activities of 9-lipoxygenase (9-LOX) and 9-divinyl ether synthase (9-DES) from linoleic acid and linolenic acid (divinyl ether biosynthesis I). In addition to these two well known divinyl ethers, divinyl ethers that are produced by 13-LOX and 13-DES have been reported from garlic.
